MapMan bin: Photosynthesis > photophosphorylation > photosystem II > photosynthetic acclimation > non-photochemical quenching (NPQ) > qH-type antenna quenching > NPQ-regulatory protein (ROQH1)
Species: Triticum aestivum
Database: MapMan bin assignment (PLAZA 5.0)
Identifier: 1.1.1.5.3.2.3
Parent bin: Photosynthesis > photophosphorylation > photosystem II > photosynthetic acclimation > non-photochemical quenching (NPQ) > qH-type antenna quenching

Genes assigned to this bin (4):
- LOC123097471 (sanguinarine reductase)
- LOC123086408 (sanguinarine reductase)
- LOC123096540 (sanguinarine reductase)
- LOC123135873 (sanguinarine reductase)
